Organism: Spizellomyces punctatus DAOM BR117. Proteins placed by automatic annotation (unreviewed entries).

Sub-pathway: L-valine from pyruvate
Step 1 of 4: acetolactate synthase (EC 2.2.1.6). Genes: SPPG_02654 (A0A0L0HM47)
  2 pyruvate + H(+) = (2S)-2-acetolactate + CO2 [RHEA:25249]
Step 3 of 4: dihydroxy-acid dehydratase (EC 4.2.1.9). Genes: SPPG_00256 (A0A0L0HTU4)
  (2R)-2,3-dihydroxy-3-methylbutanoate = 3-methyl-2-oxobutanoate + H2O [RHEA:24809]
  (2R,3R)-2,3-dihydroxy-3-methylpentanoate = (S)-3-methyl-2-oxopentanoate + H2O [RHEA:27694]

Not placed at a step:
Other members. Genes: SPPG_07635 (A0A0L0H9B2), SPPG_03719 (A0A0L0HIA5)

Pathway: L-valine biosynthesis (amino-acid biosynthesis) in Spizellomyces punctatus DAOM BR117.
